L-proline biosynthesis in Halostagnicola kamekurae

Class: Amino-acid biosynthesis. Proteins placed by automatic annotation (unreviewed entries).

Sub-pathway: L-glutamate 5-semialdehyde from L-glutamate
Step 1 of 2: glutamate 5-kinase (EC 2.7.2.11). Genes: proB (SAMN04488556_3133, A0A1I6TI83)
  L-glutamate + ATP = L-glutamyl 5-phosphate + ADP [RHEA:14877]
Step 2 of 2: glutamate-5-semialdehyde dehydrogenase (EC 1.2.1.41). Genes: proA (SAMN04488556_3134, A0A1I6TI66)
  L-glutamate 5-semialdehyde + phosphate + NADP(+) = L-glutamyl 5-phosphate + NADPH + H(+) [RHEA:19541]

Sub-pathway: L-proline from L-glutamate 5-semialdehyde
Step 1 of 1: pyrroline-5-carboxylate reductase (EC 1.5.1.2). Genes: proC (SAMN04488556_3132, A0A1I6THZ3)
  L-proline + NAD(+) = (S)-1-pyrroline-5-carboxylate + NADH + 2 H(+) [RHEA:14105]
  L-proline + NADP(+) = (S)-1-pyrroline-5-carboxylate + NADPH + 2 H(+) [RHEA:14109]
